galactolipid biosynthesis I

Organism: Vitis vinifera
Source: GrapeCyc enzyme list, placed on PMN pathways by enzyme name (computationally predicted pathway/genome database)

Identifier: PWY-401
Synonyms: galactosylglyceride biosynthesis I; glycosylglyceride biosynthesis
Pathway class: Glycolipid Biosynthesis
Evidence in the reference record: computational

Summary (from the reference record of this pathway):
General Info Phosphoglycerides (phospholipids) are major membrane lipids found in nature which have phosphate as their hydrophilic heads. In contrast, the plant plastid (including chloroplast) membrane only has phosphoglycerides as a minor constituent. Instead, glycosylglycerides (glycolipids) are the main membrane lipids, which have sugars as their hydrophilic heads. There are three important glycosylglycerides: monogalactosyldiacylglycerol (MGDG), digalactosyldiacylglycerol (DGDG), and sulfoquinovosyldiacylglycerol (SQDG, see sulfolipid biosynthesis). Both MGDG and DGDG have galactose as the sugar group and are also known as galactolipids. SQDG has sulfoquinovose as the sugar group and is thus known as sulfolipid. All these glycosylglycerides are synthesized within the chloroplast using diacylglycerol (DAG) as the substrate. In plants, DAG and DAG-derived glycosylglycerides are classified as either prokaryotic or eukaryotic. The prokaryotic pathway uses fatty acids synthesized de novo in plastids. Because of the substrate specificity of plastid acyltransferases, the DAG pool made from the prokaryotic pathway has 16-carbon fatty acids at the sn-2 position of glycerol backbone, and 18-carbon at the sn-1 position. The C18/C16 structure is similar to that of cyanobacteria glycerolipids and is called prokaryotic. In the eukaryotic pathway, fatty acids synthesized in plastids are exported to cytosol, and are used in endoplasmic reticulum for the synthesis of DAG. Because of the substrate specificity of ER isozyme acyltransferases, the DAG pool is highly enriched with 18-carbon fatty acids at sn-1 and sn-2 positions. The C18/C18 structure is only found in eukaryotic lipids, and is thus called eukaryotic. About this pathway In Arabidopsis, MGD1 and DGD1 are responsible for the bulk of MGDG and DGDG biosynthesis, respectively. MGD2, MGD3 and DGD2 are of conditional importance in glycolipid biosynthesis when the plants are under phosphate deprivation. In addition to MGDG and DGDG, under certain circumstances, plants can synthesize higher galactosylated forms of galactoglycerolipids by a galactolipid:galactolipid galactosyltransferase (GGGT). The GGGT activity is not detectable in plants under normal growth conditions. Since GGGT activity also generates a DAG molecule, by providing DAG, it is postulated to be involved in remodeling of MGDG or triacylglycerol biosynthesis in extreme conditions.

Reactions in order:
1. UDP-α-D-galactose + a 1,2-diacyl-sn-glycerol => a 1,2-diacyl-3-O-(β-D-galactopyranosyl)-sn-glycerol + UDP + H+ (EC 2.4.1.46; 2.4.1.46-RXN)
   enzyme: monogalactosyldiacylglycerol synthase, encoded by Vitvi04g00623, Vitvi11g00555
2. 2 1,2-diacyl-3-O-(β-D-galactopyranosyl)-sn-glycerol => a 1,2-diacyl-sn-glycerol + a 1,2-diacyl-3-O-[β-D-galactosyl-(1→6)-β-D-galactosyl]-sn-glycerol (EC 2.4.1.184; RXN-1226)
   no enzyme is linked to this step in the database
3. a 1,2-diacyl-3-O-(β-D-galactopyranosyl)-sn-glycerol + a 1,2-diacyl-3-O-[β-D-galactosyl-(1→6)-β-D-galactosyl]-sn-glycerol => a trigalactosyldiacylglycerol + a 1,2-diacyl-sn-glycerol (EC 2.4.1.184; RXN-9721)
   no enzyme is linked to this step in the database
4. a 1,2-diacyl-3-O-(β-D-galactopyranosyl)-sn-glycerol + a trigalactosyldiacylglycerol => a tetragalactosyldiacylglycerol + a 1,2-diacyl-sn-glycerol (EC 2.4.1.184; RXN-16635)
   no enzyme is linked to this step in the database
5. UDP-α-D-galactose + a 1,2-diacyl-3-O-(β-D-galactopyranosyl)-sn-glycerol => an α,β-digalactosyldiacylglycerol + UDP + H+ (EC 2.4.1.241; RXN-1225)
   enzyme: digalactosyldiacylglycerol synthase, encoded by Vitvi08g00637, Vitvi01g04001, Vitvi15g01200, Vitvi00g04088, Vitvi11g04000, Vitvi11g04001, Vitvi17g01696
   follows step 1

Genes (9): Vitvi04g00623, Vitvi11g00555, Vitvi08g00637, Vitvi01g04001, Vitvi15g01200, Vitvi00g04088, Vitvi11g04000, Vitvi11g04001, Vitvi17g01696
